EMBL GEMs Proteocatella sphenisci DSM 23131: Transport, extracellular
Organism: Proteocatella sphenisci DSM 23131
34 reactions and 21 genes.
The model file names no subsystems; reactions are grouped by the subsystem or pathway that their identifiers have in BiGG, VMH, KEGG or MetaCyc, so a group may be only a fragment of its pathway.

1. Acetoacetate transport via proton symport (ACACt2)
   Acetoacetate [extracellular space] + H+ [extracellular space] ⇌ Acetoacetate [cytosol] + H+ [cytosol]
   Genes: WP_084502800.1

2. Acetaldehyde reversible transport (ACALDt)
   Acetaldehyde [extracellular space] ⇌ Acetaldehyde [cytosol]
   Genes: none (spontaneous)

3. L alanine reversible transport via proton symport (ALAt2r)
   L-Alanine [extracellular space] + H+ [extracellular space] ⇌ L-Alanine [cytosol] + H+ [cytosol]
   Genes: WP_028828988.1 or WP_028829350.1 or WP_028829727.1

4. Alanine-Sodium symporter (ALAt4)
   L-Alanine [extracellular space] + Sodium [extracellular space] → L-Alanine [cytosol] + Sodium [cytosol]
   Genes: WP_028828988.1

5. Butyrate transport via proton symport, reversible (BUTt2r)
   Butyrate (n-C4:0) [extracellular space] + H+ [extracellular space] ⇌ Butyrate (n-C4:0) [cytosol] + H+ [cytosol]
   Genes: WP_084502800.1

6. Benzoate transport (diffusion) (BZt)
   Benzoate [extracellular space] ⇌ Benzoate [cytosol]
   Genes: none (spontaneous)

7. Lysine/Cadaverine antiporter (CADVt)
   1,5-Diaminopentane [cytosol] + H+ [extracellular space] + L-Lysine [extracellular space] → H+ [cytosol] + L-Lysine [cytosol] + 1,5-Diaminopentane [extracellular space]

8. CO2 transporter via diffusion (CO2t)
   CO2 [extracellular space] ⇌ CO2 [cytosol]
   Genes: none (spontaneous)

9. Deoxyribose transport via ABC system (DRIBabc)
   ATP [cytosol] + H2O [cytosol] + Deoxyribose [extracellular space] → ADP [cytosol] + H+ [cytosol] + Phosphate [cytosol] + Deoxyribose [cytosol]
   Genes: WP_028830254.1 and WP_028830255.1 and WP_028830256.1 and WP_028830257.1

10. Formate transport via diffusion (FORt)
   Formate [extracellular space] ⇌ Formate [cytosol]

11. Glycolate transport via proton symport, reversible (GLYCLTt2r)
   Glycolate [extracellular space] + H+ [extracellular space] ⇌ Glycolate [cytosol] + H+ [cytosol]

12. Glycine reversible transport via proton symport (GLYt2r)
   Glycine [extracellular space] + H+ [extracellular space] ⇌ Glycine [cytosol] + H+ [cytosol]
   Genes: WP_028828988.1 or WP_028829727.1

13. H2O transport via diffusion (H2Ot)
   H2O [extracellular space] ⇌ H2O [cytosol]
   Genes: none (spontaneous)

14. H2St
   Hydrogen sulfide [extracellular space] ⇌ Hydrogen sulfide [cytosol]
   Genes: none (spontaneous)

15. L-idonate transport via proton symport, reversible (IDONt2r), EC 3.6.3
   H+ [extracellular space] + L-Idonate [extracellular space] ⇌ H+ [cytosol] + L-Idonate [cytosol]
   Genes: WP_028829628.1

16. Potassium reversible transport  via proton symport (Kt2r)
   H+ [extracellular space] + Potassium [extracellular space] → H+ [cytosol] + Potassium [cytosol]
   Genes: WP_028830185.1 or WP_028830218.1 or (WP_028830185.1 and WP_051188660.1)

17. Methanol diffusion (MEOHt2)
   Methanol [extracellular space] ⇌ Methanol [cytosol]

18. Sodium proton antiporter  HNA is 11 (NAt3_1)
   Sodium [cytosol] + H+ [extracellular space] → H+ [cytosol] + Sodium [extracellular space]
   Genes: WP_028828582.1 or WP_028829417.1 or WP_028829508.1 or WP_028829791.1 or WP_084502789.1

19. Ammonia reversible transport (NH4t)
   Ammonium [extracellular space] ⇌ Ammonium [cytosol]
   Genes: none (spontaneous)

20. NMN permease (NMNP)
   NMN [extracellular space] → NMN [cytosol]

21. NO transport (diffusion) (NOt)
   Nitric oxide [extracellular space] ⇌ Nitric oxide [cytosol]

22. O2 transport  diffusion (O2t)
   O2 [extracellular space] ⇌ O2 [cytosol]
   Genes: none (spontaneous)

23. Pantothenate sodium symporter (PNTOt4)
   Sodium [extracellular space] + (R)-Pantothenate [extracellular space] ⇌ Sodium [cytosol] + (R)-Pantothenate [cytosol]

24. L proline reversible transport via proton symport (PROt2r)
   H+ [extracellular space] + L-Proline [extracellular space] ⇌ H+ [cytosol] + L-Proline [cytosol]
   Genes: WP_028828978.1

25. Putrescine/ornithine antiporter (PTRCORNt7)
   Ornithine [cytosol] + Putrescine [extracellular space] ⇌ Putrescine [cytosol] + Ornithine [extracellular space]
   Genes: WP_051188608.1

26. Pyridoxine transport via diffusion (PYDXNtr)
   Pyridoxine [extracellular space] ⇌ Pyridoxine [cytosol]

27. L-serine via sodium symport (SERt4)
   Sodium [extracellular space] + L-Serine [extracellular space] → Sodium [cytosol] + L-Serine [cytosol]
   Genes: WP_028828754.1

28. Spermidine transport out via proton antiport (SPMDt3)
   Spermidine [cytosol] + H+ [extracellular space] → H+ [cytosol] + Spermidine [extracellular space]
   Genes: WP_028828823.1

29. Succinate transport via proton symport (SUCCt2r)
   H+ [extracellular space] + Succinate [extracellular space] ⇌ H+ [cytosol] + Succinate [cytosol]

30. Thiamine transport in via proton symport (THMt2)
   H+ [extracellular space] + Thiamin [extracellular space] → H+ [cytosol] + Thiamin [cytosol]

31. L-threonine  via sodium symport (THRt4)
   Sodium [extracellular space] + L-Threonine [extracellular space] → Sodium [cytosol] + L-Threonine [cytosol]
   Genes: WP_028828754.1

32. Uracil transport via facilated diffusion (URAt)
   Uracil [extracellular space] ⇌ Uracil [cytosol]

33. Urea transport via facilitate diffusion (UREAt)
   Urea [extracellular space] ⇌ Urea [cytosol]

34. Xanthosine transport in via proton symport (XTSNt2)
   H+ [extracellular space] + Xanthosine [extracellular space] ⇌ H+ [cytosol] + Xanthosine [cytosol]

Genes: WP_084502800.1, WP_028828988.1, WP_028829350.1, WP_028829727.1, WP_028830254.1, WP_028830255.1, WP_028830256.1, WP_028830257.1, WP_028829628.1, WP_028830185.1, WP_028830218.1, WP_051188660.1, WP_028828582.1, WP_028829417.1, WP_028829508.1, WP_028829791.1, WP_084502789.1, WP_028828978.1, WP_051188608.1, WP_028828754.1, WP_028828823.1